DNA replication in Rasiella rasia

Class: Genetic information processing. Proteins placed by automatic annotation (unreviewed entries).

Member: ribonucleoside-diphosphate reductase (EC 1.17.4.1). Genes: G5B37_09030 (A0A6G6GPQ9)
  a 2'-deoxyribonucleoside 5'-diphosphate + [thioredoxin]-disulfide + H2O = a ribonucleoside 5'-diphosphate + [thioredoxin]-dithiol [RHEA:23252]
Other members. Genes: G5B37_09035 (A0A6G6GMC1)
